Pathway: Ribosome biogenesis in eukaryotes - Leifsonia sp. PS1209
KEGG pathway leif03008
Organism: Leifsonia sp. PS1209 (Prokaryotes > Bacteria > Actinomycetota > Leifsonia)
Projected from a reference pathway through KEGG orthologs, so not all of it need apply to this organism.
Only part of this genome's gene assignments is listed here.
Class: Genetic Information Processing > Translation

Ribosomes are the cellular factories responsible for making proteins. In eukaryotes, ribosome biogenesis involves the production and correct assembly of four rRNAs and about 80 ribosomal proteins. It requires hundreds of factors not present in the mature particle. In the absence of these proteins, ribosome biogenesis is stalled and cell growth is terminated even under optimal growth conditions. The primary pre-rRNA transcript is assembled into the 90S pre-ribosome, which contains both 40S and 60S assembly factors. Within this complex, the pre-rRNA is cleaved. pre-60S ribosomes are subjected to several sequential processing steps in the nucleoplasm involving numerous assembly intermediates before it is exported to the cytoplasm and matured into the 60S ribosomal subunit. The pre-40S ribosome is matured to the small ribosomal subunit in the cytoplasm by cleavage.

## Genes
* HF024_08395: ribonuclease III [K03685; EC 3.1.26.3]
* orn (HF024_08850): oligoribonuclease [K13288; EC 3.1.-.-]
